Polyunsaturated fatty acid biosynthesis in Lipotes vexillifer

Class: Lipid metabolism. Proteins placed by automatic annotation (unreviewed entries).

Member: very-long-chain 3-oxoacyl-CoA synthase (EC 2.3.1.199). Genes: ELOVL2 (A0A340XYL6)
  a very-long-chain acyl-CoA + malonyl-CoA + H(+) = a very-long-chain 3-oxoacyl-CoA + CO2 + CoA [RHEA:32727]
Member: very-long-chain 3-oxoacyl-CoA synthase (EC 2.3.1.199). Genes: ELOVL5 (A0A340WSY5)
  a very-long-chain acyl-CoA + malonyl-CoA + H(+) = a very-long-chain 3-oxoacyl-CoA + CO2 + CoA [RHEA:32727]
  (5Z,8Z,11Z,14Z)-eicosatetraenoyl-CoA + malonyl-CoA + H(+) = (7Z,10Z,13Z,16Z)-3-oxodocosatetraenoyl-CoA + CO2 + CoA [RHEA:36475]
  (9Z)-octadecenoyl-CoA + malonyl-CoA + H(+) = 3-oxo-(11Z)-eicosenoyl-CoA + CO2 + CoA [RHEA:36511]
  (9Z,12Z)-octadecadienoyl-CoA + malonyl-CoA + H(+) = (11Z,14Z)-3-oxoicosa-11,14-dienoyl-CoA + CO2 + CoA [RHEA:36503]
  (9Z,12Z,15Z)-octadecatrienoyl-CoA + malonyl-CoA + H(+) = (11Z,14Z,17Z)-3-oxoeicosatrienoyl-CoA + CO2 + CoA [RHEA:36523]
  (11Z)-octadecenoyl-CoA + malonyl-CoA + H(+) = 3-oxo-(13Z)-eicosenoyl-CoA + CO2 + CoA [RHEA:39679]
  (6Z,9Z,12Z)-octadecatrienoyl-CoA + malonyl-CoA + H(+) = 3-oxo-(8Z,11Z,14Z)-eicosatrienoyl-CoA + CO2 + CoA [RHEA:35379]
  (9Z)-hexadecenoyl-CoA + malonyl-CoA + H(+) = 3-oxo-(11Z)-octadecenoyl-CoA + CO2 + CoA [RHEA:39675]
  (6Z,9Z,12Z,15Z)-octadecatetraenoyl-CoA + malonyl-CoA + H(+) = 3-oxo-(8Z,11Z,14Z,17Z)-eicosatetraenoyl-CoA + CO2 + CoA [RHEA:35391]
Member: acyl-CoA (8-3)-desaturase (EC 1.14.19.44). Genes: FADS1 (A0A340XLF7)
  (8Z,11Z,14Z,17Z)-eicosatetraenoyl-CoA + 2 Fe(II)-[cytochrome b5] + O2 + 2 H(+) = (5Z,8Z,11Z,14Z,17Z)-eicosapentaenoyl-CoA + 2 Fe(III)-[cytochrome b5] + 2 H2O [RHEA:46420]
  (8Z,11Z,14Z)-eicosatrienoyl-CoA + 2 Fe(II)-[cytochrome b5] + O2 + 2 H(+) = (5Z,8Z,11Z,14Z)-eicosatetraenoyl-CoA + 2 Fe(III)-[cytochrome b5] + 2 H2O [RHEA:46424]
  (11E)-octadecenoyl-CoA + 2 Fe(II)-[cytochrome b5] + O2 + 2 H(+) = (5Z,11E)-octadecadienoyl-CoA + 2 Fe(III)-[cytochrome b5] + 2 H2O [RHEA:46060]
Member: acyl-CoA 6-desaturase (EC 1.14.19.3). Genes: FADS2 (A0A340XSB0)
  (9Z,12Z)-octadecadienoyl-CoA + 2 Fe(II)-[cytochrome b5] + O2 + 2 H(+) = (6Z,9Z,12Z)-octadecatrienoyl-CoA + 2 Fe(III)-[cytochrome b5] + 2 H2O [RHEA:47140]
  (9Z,12Z,15Z)-octadecatrienoyl-CoA + 2 Fe(II)-[cytochrome b5] + O2 + 2 H(+) = (6Z,9Z,12Z,15Z)-octadecatetraenoyl-CoA + 2 Fe(III)-[cytochrome b5] + 2 H2O [RHEA:47144]
  (11Z,14Z)-eicosadienoyl-CoA + 2 Fe(II)-[cytochrome b5] + O2 + 2 H(+) = (8Z,11Z,14Z)-eicosatrienoyl-CoA + 2 Fe(III)-[cytochrome b5] + 2 H2O [RHEA:39567]
  (11E)-octadecenoyl-CoA + 2 Fe(II)-[cytochrome b5] + O2 + 2 H(+) = (6Z,11E)-octadecadienoyl-CoA + 2 Fe(III)-[cytochrome b5] + 2 H2O [RHEA:46064]
  (11Z,14Z,17Z)-eicosatrienoyl-CoA + 2 Fe(II)-[cytochrome b5] + O2 + 2 H(+) = (8Z,11Z,14Z,17Z)-eicosatetraenoyl-CoA + 2 Fe(III)-[cytochrome b5] + 2 H2O [RHEA:39571]
  (9Z,12Z,15Z,18Z,21Z)-tetracosapentaenoyl-CoA + 2 Fe(II)-[cytochrome b5] + O2 + 2 H(+) = (6Z,9Z,12Z,15Z,18Z,21Z)-tetracosahexaenoyl-CoA + 2 Fe(III)-[cytochrome b5] + 2 H2O [RHEA:36999]
Member: acyl-CoA 6-desaturase (EC 1.14.19.3). Genes: FADS2 (A0A340XLC4)
  (9Z,12Z,15Z)-octadecatrienoyl-CoA + 2 Fe(II)-[cytochrome b5] + O2 + 2 H(+) = (6Z,9Z,12Z,15Z)-octadecatetraenoyl-CoA + 2 Fe(III)-[cytochrome b5] + 2 H2O [RHEA:47144]
  (9Z,12Z)-octadecadienoyl-CoA + 2 Fe(II)-[cytochrome b5] + O2 + 2 H(+) = (6Z,9Z,12Z)-octadecatrienoyl-CoA + 2 Fe(III)-[cytochrome b5] + 2 H2O [RHEA:47140]
  (11Z,14Z,17Z)-eicosatrienoyl-CoA + 2 Fe(II)-[cytochrome b5] + O2 + 2 H(+) = (8Z,11Z,14Z,17Z)-eicosatetraenoyl-CoA + 2 Fe(III)-[cytochrome b5] + 2 H2O [RHEA:39571]
  (9Z,12Z,15Z,18Z,21Z)-tetracosapentaenoyl-CoA + 2 Fe(II)-[cytochrome b5] + O2 + 2 H(+) = (6Z,9Z,12Z,15Z,18Z,21Z)-tetracosahexaenoyl-CoA + 2 Fe(III)-[cytochrome b5] + 2 H2O [RHEA:36999]
  (11E)-octadecenoyl-CoA + 2 Fe(II)-[cytochrome b5] + O2 + 2 H(+) = (6Z,11E)-octadecadienoyl-CoA + 2 Fe(III)-[cytochrome b5] + 2 H2O [RHEA:46064]
  (11Z,14Z)-eicosadienoyl-CoA + 2 Fe(II)-[cytochrome b5] + O2 + 2 H(+) = (8Z,11Z,14Z)-eicosatrienoyl-CoA + 2 Fe(III)-[cytochrome b5] + 2 H2O [RHEA:39567]
Other members. Genes: FADS3 (A0A340XT24)
